Organism: Chlorobaculum limnaeum. Proteins placed by automatic annotation (unreviewed entries).

Other members. Genes: lspA (BIU88_01925, A0A1D8CXZ7)

Pathway: lipoprotein biosynthesis (signal peptide cleavage) (protein modification) in Chlorobaculum limnaeum.
